Propanoate degradation in Mycobacterium rhizamassiliense

Class: Organic acid metabolism. Proteins placed by automatic annotation (unreviewed entries).

Member: aconitate hydratase (EC 4.2.1.3); 2-methylisocitrate dehydratase (EC 4.2.1.99). Genes: MRAB57_4968 (A0A2U3P094)
  citrate = D-threo-isocitrate [RHEA:10336]
  (2S,3R)-3-hydroxybutane-1,2,3-tricarboxylate = 2-methyl-cis-aconitate + H2O [RHEA:17941]
Member: methylisocitrate lyase (EC 4.1.3.30). Genes: MRAB57_3243 (A0A2U3NV97)
  (2S,3R)-3-hydroxybutane-1,2,3-tricarboxylate = pyruvate + succinate [RHEA:16809]
Member: 2-methylisocitrate dehydratase (EC 4.2.1.99). Genes: leuC (MRAB57_5509, A0A2U3P1M0)
  (2S,3R)-3-hydroxybutane-1,2,3-tricarboxylate = 2-methyl-cis-aconitate + H2O [RHEA:17941]
